N-glycan degradation in Aspergillus tubingensis CBS 134.48

Class: Glycan metabolism. Proteins placed by automatic annotation (unreviewed entries).

Other members. Genes: ASPTUDRAFT_44391 (A0A1L9N170), ASPTUDRAFT_187429 (A0A1L9N9M0), ASPTUDRAFT_188190 (A0A1L9NCC3), ASPTUDRAFT_54299 (A0A1L9NDQ1), ASPTUDRAFT_195906 (A0A1L9NGD8), ASPTUDRAFT_61201 (A0A1L9NH92)
